Murein Recycling in Pelodictyon phaeoclathratiforme BU 1
Subsystem of EMBL GEMs Pelodictyon phaeoclathratiforme BU 1, a genome-scale metabolic model of Pelodictyon phaeoclathratiforme BU 1. It holds 30 reactions and 13 genes.
The model file names no subsystems; reactions are grouped by the subsystem or pathway that their identifiers have in BiGG, VMH, KEGG or MetaCyc, so a group may be only a fragment of its pathway.

1. D-alanine-D-alanine dipeptidase (ALAALAD), EC 3.4.13.22
   D-Alanyl-D-alanine + H2O → 2 D-Alanine  (cytosol)
   Genes: WP_012507915.1

2. L-alanyl-gamma-L-glutamate peptidase (LALGP), EC 3.4.13.18
   L-alanine-L-glutamate + H2O → L-Alanine + L-Glutamate  (cytosol)
   Genes: WP_012508315.1

3. Murein D,D-endopeptidase (murein4px4px4p) (periplasm) (MDDEP4pp)
   H2O + Three disacharide linked murein units (tetrapeptide crosslinked tetrapeptide (A2pm->D-ala) & tetrapeptide corsslinked tetrapeptide (A2pm->D-ala)) (middle of chain) → Three disacharide linked murein units (tetrapeptide crosslinked tetrapeptide (A2pm->D-ala), one uncrosslinked tetrapaptide) (middle of chain)  (periplasm)

4. Murein lytic transglycosylase (murein4px4p4p) (periplasm) (MLTGY4pp)
   Three disacharide linked murein units (tetrapeptide crosslinked tetrapeptide (A2pm->D-ala), one uncrosslinked tetrapaptide) (middle of chain) → N-Acetyl-D-glucosamine(anhydrous)N-Acetylmuramyl-tetrapeptide + Two disacharide linked murein units, tetrapeptide corsslinked tetrapeptide (A2pm->D-ala) (middle of chain)  (periplasm)
   Genes: WP_012508259.1

5. N-Acetyl-D-glucosamine(anhydrous)N-Acetylmuramyl-tetrapeptide amidase (periplasm) (AGM4PApp)
   N-Acetyl-D-glucosamine(anhydrous)N-Acetylmuramyl-tetrapeptide + H2O → L-alanine-D-glutamate-meso-2,6-diaminoheptanedioate-D-alanine + N-Acetyl-D-glucosamine(anhydrous)N-Acetylmuramic acid  (periplasm)
   Genes: WP_012509455.1

6. Tetrapeptide (LalaDgluMdapDala) transport via ABC system (periplasm) (4PEPTabcpp)
   ATP [cytosol] + H2O [cytosol] + L-alanine-D-glutamate-meso-2,6-diaminoheptanedioate-D-alanine [periplasm] → L-alanine-D-glutamate-meso-2,6-diaminoheptanedioate-D-alanine [cytosol] + ADP [cytosol] + H+ [cytosol] + Phosphate [cytosol]

7. Tetrapeptide L,D-carboxypeptidase (4PCP)
   L-alanine-D-glutamate-meso-2,6-diaminoheptanedioate-D-alanine + H2O → L-alanine-D-glutamate-meso-2,6-diaminoheptanedioate + D-Alanine  (cytosol)
   Genes: WP_012506901.1

8. UDP-N-acetylmuramate:L-alanyl-gamma-D-glutamyl-meso-diaminopimelate ligase (UM3PL)
   L-alanine-D-glutamate-meso-2,6-diaminoheptanedioate + ATP + UDP-N-acetylmuramate → ADP + H+ + Phosphate + UDP-N-acetylmuramoyl-L-alanyl-D-gamma-glutamyl-meso-2,6-diaminopimelate  (cytosol)
   Genes: WP_041526445.1

9. UDP-N-acetylmuramate:L-alanyl-gamma-D-glutamyl-meso-diaminopimelate-D-alanine ligase (UM4PL)
   L-alanine-D-glutamate-meso-2,6-diaminoheptanedioate-D-alanine + ATP + UDP-N-acetylmuramate → ADP + H+ + Phosphate + UDP-N-acetylmuramoyl-L-alanyl-D-gamma-glutamyl-meso-2,6-diaminopimelate-D-alanine  (cytosol)
   Genes: WP_041526445.1

10. UDP-N-acetylmuramoyl-L-alanyl-D-gamma-glutamyl-meso-2,6-diaminopimelate-D-alanine L,D-carboxypeptidase (UM4PCP)
   H2O + UDP-N-acetylmuramoyl-L-alanyl-D-gamma-glutamyl-meso-2,6-diaminopimelate-D-alanine → D-Alanine + UDP-N-acetylmuramoyl-L-alanyl-D-gamma-glutamyl-meso-2,6-diaminopimelate  (cytosol)
   Genes: WP_012506901.1

11. GlcNAc-anhMurNAc tetrapeptide transport in via proton symport (periplasm) (AGM4Pt2pp)
   N-Acetyl-D-glucosamine(anhydrous)N-Acetylmuramyl-tetrapeptide [periplasm] + H+ [periplasm] → N-Acetyl-D-glucosamine(anhydrous)N-Acetylmuramyl-tetrapeptide [cytosol] + H+ [cytosol]

12. N-Acetyl-D-glucosamine(anhydrous)N-Acetylmuramyl-tetrapeptide amidase (AGM4PA)
   N-Acetyl-D-glucosamine(anhydrous)N-Acetylmuramyl-tetrapeptide + H2O → L-alanine-D-glutamate-meso-2,6-diaminoheptanedioate-D-alanine + N-Acetyl-D-glucosamine(anhydrous)N-Acetylmuramic acid  (cytosol)
   Genes: WP_012509455.1

13. N-Acetyl-D-glucosamine(anhydrous)N-Acetylmuramyl beta -1,4-N-acetylglucosaminidase (AGMH)
   N-Acetyl-D-glucosamine(anhydrous)N-Acetylmuramic acid + H2O → N-Acetyl-D-glucosamine + 1,6-anhydrous-N-Acetylmuramate  (cytosol)
   Genes: WP_012507289.1 or WP_012508595.1 or WP_012509430.1

14. N-acetylglucosamine kinase (ACGAMK), EC 2.7.1.59
   N-Acetyl-D-glucosamine + ATP → N-Acetyl-D-glucosamine 6-phosphate + ADP + H+  (cytosol)

15. 1,6-anhydrous-N-Acetylmuramate kinase (ANHMK)
   1,6-anhydrous-N-Acetylmuramate + ATP + H2O → N-acetylmuramate 6-phosphate + ADP + H+  (cytosol)

16. N-Acetyl-D-glucosamine(anhydrous)N-Acetylmuramyl-tetrapeptide L,D-carboxypeptidase (AGM4PCP)
   N-Acetyl-D-glucosamine(anhydrous)N-Acetylmuramyl-tetrapeptide + H2O → D-Alanine + N-Acetyl-D-glucosamine(anhydrous)N-Acetylmuramyl-tripeptide  (cytosol)
   Genes: WP_012506901.1

17. N-Acetyl-D-glucosamine(anhydrous)N-Acetylmuramyl-tripeptide amidase (AGM3PA)
   N-Acetyl-D-glucosamine(anhydrous)N-Acetylmuramyl-tripeptide + H2O → L-alanine-D-glutamate-meso-2,6-diaminoheptanedioate + N-Acetyl-D-glucosamine(anhydrous)N-Acetylmuramic acid  (cytosol)
   Genes: WP_012509455.1

18. N-Acetyl-D-glucosamine(anhydrous)N-Acetylmuramyl-tripeptide beta -1,4-N-acetylglucosaminidase (AGM3PH)
   N-Acetyl-D-glucosamine(anhydrous)N-Acetylmuramyl-tripeptide + H2O → N-Acetyl-D-glucosamine + 1,6-anhydrous-N-Acetylmuramyl-tripeptide  (cytosol)
   Genes: WP_012507289.1 or WP_012508595.1 or WP_012509430.1

19. Anhydrous-N-Acetylmuramyl-tripeptide amidase (AM3PA)
   1,6-anhydrous-N-Acetylmuramyl-tripeptide + H2O → L-alanine-D-glutamate-meso-2,6-diaminoheptanedioate + 1,6-anhydrous-N-Acetylmuramate  (cytosol)
   Genes: WP_012509455.1

20. N-Acetyl-D-glucosamine(anhydrous)N-Acetylmuramyl-tetrapeptide beta -1,4-N-acetylglucosaminidase (AGM4PH)
   N-Acetyl-D-glucosamine(anhydrous)N-Acetylmuramyl-tetrapeptide + H2O → N-Acetyl-D-glucosamine + 1,6-anhydrous-N-Acetylmuramyl-tetrapeptide  (cytosol)
   Genes: WP_012507289.1 or WP_012508595.1 or WP_012509430.1

21. Anhydrous-N-Acetylmuramyl-tetrapeptide amidase (AM4PA)
   1,6-anhydrous-N-Acetylmuramyl-tetrapeptide + H2O → L-alanine-D-glutamate-meso-2,6-diaminoheptanedioate-D-alanine + 1,6-anhydrous-N-Acetylmuramate  (cytosol)
   Genes: WP_012509455.1

22. Anhydrous-N-Acetylmuramyl-tetrapeptide L,D-carboxypeptidase (AM4PCP)
   1,6-anhydrous-N-Acetylmuramyl-tetrapeptide + H2O → D-Alanine + 1,6-anhydrous-N-Acetylmuramyl-tripeptide  (cytosol)
   Genes: WP_012506901.1

23. Murein D,D-endopeptidase (murein4px4p) (periplasm) (MDDEP1pp)
   H2O + Two disacharide linked murein units, tetrapeptide corsslinked tetrapeptide (A2pm->D-ala) (middle of chain) → Two linked disacharide tetrapeptide murein units (uncrosslinked, middle of chain)  (periplasm)

24. Murein lytic transglycosylase (murein4p4p) (periplasm) (MLTGY1pp)
   Two linked disacharide tetrapeptide murein units (uncrosslinked, middle of chain) → 2 N-Acetyl-D-glucosamine(anhydrous)N-Acetylmuramyl-tetrapeptide  (periplasm)
   Genes: WP_012508259.1

25. Murein L,D-endopeptidase (murein3px3p) (periplasm) (MLDEP1pp)
   H2O + Two disacharide linked murein units, tripeptide crosslinked tripeptide (A2pm->A2pm) (middle of chain) → Two linked disacharide tripeptide murein units (uncrosslinked, middle of chain)  (periplasm)
   Genes: WP_012507448.1 or WP_012507464.1 or WP_012509034.1 or WP_012509198.1

26. Murein lytic transglycosylase (murein3p3p) (periplasm) (MLTGY3pp)
   Two linked disacharide tripeptide murein units (uncrosslinked, middle of chain) → 2 N-Acetyl-D-glucosamine(anhydrous)N-Acetylmuramyl-tripeptide  (periplasm)
   Genes: WP_012508259.1

27. N-Acetyl-D-glucosamine(anhydrous)N-Acetylmuramyl-tripeptide amidase (periplasm) (AGM3PApp)
   N-Acetyl-D-glucosamine(anhydrous)N-Acetylmuramyl-tripeptide + H2O → L-alanine-D-glutamate-meso-2,6-diaminoheptanedioate + N-Acetyl-D-glucosamine(anhydrous)N-Acetylmuramic acid  (periplasm)
   Genes: WP_012509455.1

28. Tripeptide (LalaDgluMdap) transport via ABC system (periplasm) (3PEPTabcpp)
   ATP [cytosol] + H2O [cytosol] + L-alanine-D-glutamate-meso-2,6-diaminoheptanedioate [periplasm] → L-alanine-D-glutamate-meso-2,6-diaminoheptanedioate [cytosol] + ADP [cytosol] + H+ [cytosol] + Phosphate [cytosol]

29. Murein L,D-endopeptidase (murein5px3p) (periplasm) (MLDEP2pp)
   H2O + Two disacharide linked murein units, pentapeptide corsslinked tripeptide (A2pm->A2pm) (middle of chain) → Two linked disacharide pentapeptide and tripeptide murein units (uncrosslinked, middle of chain)  (periplasm)
   Genes: WP_012507448.1 or WP_012507464.1 or WP_012509034.1 or WP_012509198.1

30. Murein lytic transglycosylase (murein4p3p) (periplasm) (MLTGY2pp)
   Two linked disacharide tetrapeptide and tripeptide murein units (uncrosslinked, middle of chain) → N-Acetyl-D-glucosamine(anhydrous)N-Acetylmuramyl-tripeptide + N-Acetyl-D-glucosamine(anhydrous)N-Acetylmuramyl-tetrapeptide  (periplasm)
   Genes: WP_012508259.1

Genes: WP_012506901.1, WP_012509455.1, WP_012507289.1, WP_012508595.1, WP_012509430.1, WP_012507915.1, WP_012508315.1, WP_012507448.1, WP_012507464.1, WP_012509034.1, WP_012509198.1, WP_012508259.1, WP_041526445.1